# Ribosome - Pelobacter propionicus
KEGG pathway ppd03010
Organism: Pelobacter propionicus (Prokaryotes > Bacteria > Thermodesulfobacteriota > Pelobacter)
Derived from the reference map by orthology, which does not show that the pathway is active here.
Class: Genetic Information Processing > Translation

## Genes
* Ppro_1350: SSU ribosomal protein S1P [K02945]
* Ppro_0750: SSU ribosomal protein S1P [K02945]
* Ppro_2044: SSU ribosomal protein S2P [K02967]
* Ppro_0686: SSU ribosomal protein S3P [K02982]
* Ppro_0705: SSU ribosomal protein S4P [K02986]
* Ppro_0697: SSU ribosomal protein S5P [K02988]
* Ppro_0758: SSU ribosomal protein S6P [K02990]
* Ppro_0676: SSU ribosomal protein S7P [K02992]
* Ppro_0694: SSU ribosomal protein S8P [K02994]
* Ppro_3085: SSU ribosomal protein S9P [K02996]
* Ppro_0679: SSU ribosomal protein S10P [K02946]
* Ppro_0704: SSU ribosomal protein S11P [K02948]
* Ppro_0675: SSU ribosomal protein S12P [K02950]
* Ppro_0703: SSU ribosomal protein S13P [K02952]
* Ppro_0693: SSU ribosomal protein S14P [K02954]
* Ppro_0967: SSU ribosomal protein S15P [K02956]
* Ppro_1098: SSU ribosomal protein S16P [K02959]
* Ppro_0689: SSU ribosomal protein S17P [K02961]
* Ppro_0759: SSU ribosomal protein S18P [K02963]
* Ppro_0684: SSU ribosomal protein S19P [K02965]
* Ppro_1774: SSU ribosomal protein S20P [K02968]
* Ppro_3053: SSU ribosomal protein S21P [K02970]
* Ppro_0670: LSU ribosomal protein L1P [K02863]
* Ppro_0683: LSU ribosomal protein L2P [K02886]
* Ppro_0680: LSU ribosomal protein L3P [K02906]
* Ppro_0681: LSU ribosomal protein L4P [K02926]
* Ppro_0692: LSU ribosomal protein L5P [K02931]
* Ppro_0695: LSU ribosomal protein L6P [K02933]
* Ppro_0672: LSU ribosomal protein L12P / LSU ribosomal protein L12P [K02935]
* Ppro_0761: LSU ribosomal protein L9P [K02939]
* Ppro_0671: LSU ribosomal protein L10P [K02864]
* Ppro_0669: LSU ribosomal protein L11P [K02867]
* Ppro_3086: LSU ribosomal protein L13P [K02871]
* Ppro_0690: LSU ribosomal protein L14P [K02874]
* Ppro_0699: LSU ribosomal protein L15P [K02876]
* Ppro_0687: LSU ribosomal protein L16P [K02878]
* Ppro_0707: LSU ribosomal protein L17P [K02879]
* Ppro_0696: LSU ribosomal protein L18P [K02881]
* Ppro_1093: LSU ribosomal protein L19P [K02884]
* Ppro_2305: LSU ribosomal protein L20P [K02887]
* Ppro_0349: LSU ribosomal protein L21P [K02888]
* Ppro_0685: LSU ribosomal protein L22P [K02890]
* Ppro_0682: LSU ribosomal protein L23P [K02892]
* Ppro_0691: LSU ribosomal protein L24P [K02895]
* Ppro_0744: LSU ribosomal protein L25P [K02897]
* Ppro_0348: LSU ribosomal protein L27P [K02899]
* Ppro_2397: LSU ribosomal protein L28P [K02902]
* Ppro_0688: LSU ribosomal protein L29P [K02904]
* Ppro_0698: LSU ribosomal protein L30P [K02907]
* Ppro_2650: LSU ribosomal protein L31P [K02909]
* Ppro_1740: LSU ribosomal protein L32P [K02911]
* Ppro_0666: LSU ribosomal protein L33P [K02913]
* Ppro_3626: LSU ribosomal protein L34P [K02914]
* Ppro_2306: LSU ribosomal protein L35P [K02916]
* Ppro_R0021: 16S ribosomal RNA [K01977]
* Ppro_R0054: 16S ribosomal RNA [K01977]
* Ppro_R0032: 16S ribosomal RNA [K01977]
* Ppro_R0064: 16S ribosomal RNA [K01977]
* Ppro_R0024: 23S ribosomal RNA [K01980]
* Ppro_R0035: 23S ribosomal RNA [K01980]
* Ppro_R0061: 23S ribosomal RNA [K01980]
* Ppro_R0051: 23S ribosomal RNA [K01980]
* Ppro_R0025: 5S ribosomal RNA [K01985]
* Ppro_R0050: 5S ribosomal RNA [K01985]
* Ppro_R0060: 5S ribosomal RNA [K01985]
* Ppro_R0036: 5S ribosomal RNA [K01985]
